Lipoprotein biosynthesis (diacylglyceryl transfer) in Streptomyces jeddahensis

Class: Protein modification. Proteins placed by automatic annotation (unreviewed entries).

Member: phosphatidylglycerol--prolipoprotein diacylglyceryl transferase (EC 2.5.1.145). Genes: lgt (STSP_22230, A0A177HUK0)
  L-cysteinyl-[prolipoprotein] + a 1,2-diacyl-sn-glycero-3-phospho-(1'-sn-glycerol) = an S-1,2-diacyl-sn-glyceryl-L-cysteinyl-[prolipoprotein] + sn-glycerol 1-phosphate + H(+) [RHEA:56712]
